Glycogen biosynthesis in Granulicella rosea

Class: Glycan biosynthesis. Proteins placed by automatic annotation (unreviewed entries).

Member: glucose-1-phosphate adenylyltransferase (EC 2.7.7.27). Genes: glgC (SAMN05421770_10499, A0A239JUU2)
  alpha-D-glucose 1-phosphate + ATP + H(+) = ADP-alpha-D-glucose + diphosphate [RHEA:12120]
